Urea degradation in Rosellinia necatrix

Class: Nitrogen metabolism. Proteins placed by automatic annotation (unreviewed entries).

Sub-pathway: CO(2) and NH(3) from urea (urease route)
Step 1 of 1: urease (EC 3.5.1.5). Genes: SAMD00023353_0700380 (A0A1S7ULP5)
  urea + 2 H2O + H(+) = hydrogencarbonate + 2 NH4(+) [RHEA:20557]
